CDP-6-deoxy-D-gulose biosynthesis in Minicystis rosea
Subsystem of Minicystis-rosea (paromita98/RECONSTRUCTION-OF-GENOME-SCALE-METABOLIC-MODEL), a genome-scale metabolic model of Minicystis rosea. It holds 5 reactions and 2 genes.

- Glucose-1-phosphate <-> D-glucose-6-phosphate in the cytosol. alpha-D-Glucose 1-phosphate 1,6-phosphomutase (EC 5.4.2.2, 2.7.5.1), encoded by NZ_CP016211_1_10477522_10476173 or NZ_CP016211_1_7344717_7343209.
- Ribose 1-phosphate <-> ribose-5-phosphate in the cytosol. D-Ribose 1,5-phosphomutase (EC 5.4.2.2, 2.7.5.1), encoded by NZ_CP016211_1_10477522_10476173 or NZ_CP016211_1_7344717_7343209.
- alpha-D-Hexose 1-phosphate <-> alpha-D-Hexose 6-phosphate in the cytosol. alpha-D-Hexose 1-phosphate 1,6-phosphomutase (EC 5.4.2.2, 2.7.5.1), encoded by NZ_CP016211_1_10477522_10476173 or NZ_CP016211_1_7344717_7343209.
- Glucose-1-phosphate <-> beta-D-Glucose 6-phosphate in the cytosol. alpha-D-glucose 1,6-phosphomutase (EC 5.4.2.2, 2.7.5.1), encoded by NZ_CP016211_1_10477522_10476173 or NZ_CP016211_1_7344717_7343209.
- Ribose 1-phosphate <-> alpha-D-Ribose 5-phosphate in the cytosol. D-Ribose 1,5-phosphomutase (EC 5.4.2.2, 2.7.5.1), encoded by NZ_CP016211_1_10477522_10476173 or NZ_CP016211_1_7344717_7343209.

Genes: NZ_CP016211_1_10477522_10476173, NZ_CP016211_1_7344717_7343209